# alpha-Linolenic acid metabolism - Amycolatopsis methanolica
KEGG pathway amq00592
Organism: Amycolatopsis methanolica (Prokaryotes > Bacteria > Actinomycetota > Amycolatopsis)
Projected from a reference pathway through KEGG orthologs, so not all of it need apply to this organism.
Class: Metabolism > Lipid metabolism

Reactions:
* OPC8-CoA => trans-2-Enoyl-OPC8-CoA. OPC8-CoA + FAD <=> trans-2-Enoyl-OPC8-CoA + FADH2 (R07888, EC 1.3.3.6). Catalysed by acyl-CoA oxidase: AMETH_5874.
* 3-Oxo-OPC8-CoA => OPC6-CoA. OPC6-CoA + Acetyl-CoA <=> CoA + 3-Oxo-OPC8-CoA (R07891, EC 2.3.1.16). Catalysed by acetyl-CoA acyltransferase: fadA (AMETH_3191), fadA (AMETH_2028), fadA (AMETH_4749), fadA (AMETH_1177), fadA (AMETH_4417).
* OPC6-CoA => trans-2-Enoyl-OPC6-CoA. OPC6-CoA + FAD <=> trans-2-Enoyl-OPC6-CoA + FADH2 (R07892, EC 1.3.3.6). Catalysed by acyl-CoA oxidase: AMETH_5874.
* 3-Oxo-OPC6-CoA => OPC4-CoA. OPC4-CoA + Acetyl-CoA <=> CoA + 3-Oxo-OPC6-CoA (R07895, EC 2.3.1.16). Catalysed by acetyl-CoA acyltransferase: fadA.
* OPC4-CoA => trans-2-Enoyl-OPC4-CoA. OPC4-CoA + FAD <=> trans-2-Enoyl-OPC4-CoA + FADH2 (R07896, EC 1.3.3.6). Catalysed by acyl-CoA oxidase: AMETH_5874.
* 3-Oxo-OPC4-CoA => (+)-7-Isojasmonic acid CoA. (+)-7-Isojasmonic acid CoA + Acetyl-CoA <=> CoA + 3-Oxo-OPC4-CoA (R07899, EC 2.3.1.16). Catalysed by acetyl-CoA acyltransferase: fadA.

Compounds on the reference map, across all species:
Phosphatidylcholine; (9S,13S,15Z)-12-Oxophyto-10,15-dienoate; (9Z,15Z)-(13S)-12,13-Epoxyoctadeca-9,11,15-trienoic acid; (9S,13S,15Z)-12-Oxo-10,11-dihydrophyto-15-enoate; 13(S)-HPOT; (9Z,12Z,15Z)-Octadecatrienoic acid; (-)-Jasmonic acid; 3-Hexenol; Methyl jasmonate; Stearidonic acid; Traumatic acid; Traumatin; 3-Hexenal; 12-Oxo-9(Z)-dodecenoic acid; 13(S)-HOT; (+)-7-Isojasmonic acid; (+)-7-Isomethyljasmonate; Etherolenic acid; Colnelenic acid; 9(S)-HPOT; 9-Oxononanoic acid; 3,6-Nonadienal; 9,10-EOT; 10-OPDA; 9(S)-HOT; OPC8-CoA; trans-2-Enoyl-OPC8-CoA; 3-Oxo-OPC8-CoA; OPC6-CoA; trans-2-Enoyl-OPC6-CoA; 3-Oxo-OPC6-CoA; OPC4-CoA; trans-2-Enoyl-OPC4-CoA; 3-Oxo-OPC4-CoA; (+)-7-Isojasmonic acid CoA; 2(R)-HPOT; 2(R)-HOT; Heptadecatrienal; Norlinolenic acid; Volicitin; 17-Hydroxylinolenic acid; (3Z)-Hex-3-en-1-yl acetate; 9-Hydroxy-12-oxo-10(E),15(Z)-octadecadienoic acid; 9-Hydroxy-12-oxo-15(Z)-octadecenoic acid
